AMP biosynthesis via salvage pathway in Basidiobolus meristosporus CBS 931.73

Class: Purine metabolism. Proteins placed by automatic annotation (unreviewed entries).

Sub-pathway: AMP from adenine
Step 1 of 1: adenine phosphoribosyltransferase (EC 2.4.2.7). Genes: K493DRAFT_241460 (A0A1Y1X7N4), K493DRAFT_361233 (A0A1Y1XC49)
  AMP + diphosphate = 5-phospho-alpha-D-ribose 1-diphosphate + adenine [RHEA:16609]

Sub-pathway: AMP from adenosine
Step 1 of 1: adenosine kinase (EC 2.7.1.20). Genes: K493DRAFT_405233 (A0A1Y1YY45)
  adenosine + ATP = AMP + ADP + H(+) [RHEA:20824]
